Pyridoxal 5'-phosphate salvage in Sphingobacterium psychroaquaticum

Class: Cofactor metabolism. Proteins placed by automatic annotation (unreviewed entries).

Sub-pathway: pyridoxal 5'-phosphate from pyridoxine 5'-phosphate
Step 1 of 1: pyridoxal 5'-phosphate synthase (EC 1.4.3.5). Genes: pdxH (SAMN05660862_2074, A0A1X7JR29)
  pyridoxine 5'-phosphate + O2 = pyridoxal 5'-phosphate + H2O2 [RHEA:15149]
  pyridoxamine 5'-phosphate + O2 + H2O = pyridoxal 5'-phosphate + H2O2 + NH4(+) [RHEA:15817]
